L-lysine biosynthesis via DAP pathway in Lodderomyces orthopsilosis Co 90-125

Class: Amino-acid biosynthesis. Proteins placed by automatic annotation (unreviewed entries).

Sub-pathway: (S)-tetrahydrodipicolinate from L-aspartate
Step 2 of 4: aspartate-semialdehyde dehydrogenase (EC 1.2.1.11). Genes: CORT_0A10210 (H8WXA1)
  L-aspartate 4-semialdehyde + phosphate + NADP(+) = 4-phospho-L-aspartate + NADPH + H(+) [RHEA:24284]
